Chloroalkane and chloroalkene degradation in Streptococcus oriscaviae
Subsystem of 2781599.3 (emmamglass/ProbioticsAndWomensHealth), a genome-scale metabolic model of Streptococcus oriscaviae. It holds 4 reactions and 6 genes.
The model file names no subsystems; reactions are grouped by the subsystem or pathway that their identifiers have in BiGG, VMH, KEGG or MetaCyc, so a group may be only a fragment of its pathway.
The model names genes by KEGG entries, such as dia:Dtpsy_1592. These are probably homologs, not this organism's own genes.

1. cis-1,3-Dichloropropene chlorohydrolase (rxn03669_c), EC 3.8.1.5
   cis-1,3-Dichloropropene + H2O <=> H+ + Cl- + cis-3-Chloro-2-propene-1-ol  (cytosol)
   Genes: dia:Dtpsy_1592

2. 1,2-Dichloroethane halidohydrolase (rxn03596_c), EC 3.8.1.5
   Dutch liquid + H2O <=> 2-Chloroethanol + H+ + Cl-  (cytosol)
   Genes: dia:Dtpsy_1592

3. trans-1,3-Dichloropropene chlorohydrolase (rxn03668_c), EC 3.8.1.5
   trans-1,3-Dichloropropene + H2O <=> trans-3-Chloro-2-propene-1-ol + H+ + Cl-  (cytosol)
   Genes: dia:Dtpsy_1592

4. cis-3-Chloro-2-propene-1-ol:NAD+ oxidoreductase (rxn14089_c), EC 1.1.1.1
   cis-3-Chloro-2-propene-1-ol + NAD <=> cis-3-Chloroallyl aldehyde + NADH + H+  (cytosol)
   Genes: smu:SMU_1867c or adc:FOC79_06295 or bxe:Bxe_B2357 or ene:ENT_01630 or ssq:SSUD9_0306